LPS core biosynthesis in Bradyrhizobium frederickii

Class: Bacterial outer membrane biogenesis. Proteins placed by automatic annotation (unreviewed entries).

Member: D-glycero-beta-D-manno-heptose 1-phosphate adenylyltransferase (EC 2.7.7.70); D-glycero-beta-D-manno-heptose-7-phosphate kinase (EC 2.7.1.167). Genes: rfaE1 (E4K66_29645, A0A4Y9KTX7)
  D-glycero-beta-D-manno-heptose 1-phosphate + ATP + H(+) = ADP-D-glycero-beta-D-manno-heptose + diphosphate [RHEA:27465]
  D-glycero-beta-D-manno-heptose 7-phosphate + ATP = D-glycero-beta-D-manno-heptose 1,7-bisphosphate + ADP + H(+) [RHEA:27473]
Member: lipid IVA 3-deoxy-D-manno-octulosonic acid transferase (EC 2.4.99.12). Genes: E4K66_22420 (A0A4Y9L078)
  lipid IVA (E. coli) + CMP-3-deoxy-beta-D-manno-octulosonate = alpha-Kdo-(2->6)-lipid IVA (E. coli) + CMP + H(+) [RHEA:28066]
